Hydrogen sulfide biosynthesis in Paenibacillus pectinilyticus

Class: Sulfur metabolism. Proteins placed by automatic annotation (unreviewed entries).

Sub-pathway: sulfite from sulfate
Step 2 of 3: adenylyl-sulfate kinase (EC 2.7.1.25). Genes: cysC (A8709_05375, A0A1C0ZSR7)
  adenosine 5'-phosphosulfate + ATP = 3'-phosphoadenylyl sulfate + ADP + H(+) [RHEA:24152]

Sub-pathway: hydrogen sulfide from sulfite (NADPH route)
Step 1 of 1: assimilatory sulfite reductase (NADPH) (EC 1.8.1.2). Genes: cysI (A8709_16400, A0A1C1A516)
  hydrogen sulfide + 3 NADP(+) + 3 H2O = sulfite + 3 NADPH + 4 H(+) [RHEA:13801]
